Target: Bmf
Organism: Rattus norvegicus (translated from human by orthology)
Evidence: text mining, prediction, high-throughput screens or automatic expansion of pathway diagrams; not curated as such by hand
Identifier: Q8K589
Protein name: Bcl-2-modifying factor

Text-mined or predicted regulation:
1. A0A0G2JSI8 regulates transcription of Bmf [HTRIdb, IntAct, DoRothEA confidence D; PMID 20610535]
2. Transcription factors without a cited paper, each regulates transcription of Bmf: A0A8I5ZMQ8, E2f4, Egr1, Esr1, Ets1, Fos, Foxa1, Foxp1, Gata2, Hnf4a, Mitf, Prdm14, Tfap2c, Zfp263 [PAZAR, DoRothEA confidence D]; A6KC47, Arid3a, Cux1, Hhex, Hnf4g, Mbd1, Nr2f6, Rbpj, Rxra, Tfdp1, Zeb1 [ReMap, DoRothEA confidence D]; Gata3 [JASPAR, PAZAR, DoRothEA confidence C]; Nfkb1, Spi1 [ENCODE-proximal]; Sox13 [ARACNe-GTEx, ReMap, DoRothEA confidence C]; Sp3 [IntAct, DoRothEA confidence D]